One subsystem of Hypericibacter-adhaerens (paromita98/RECONSTRUCTION-OF-GENOME-SCALE-METABOLIC-MODEL), a genome-scale metabolic model of Hypericibacter adhaerens: 3 reactions and 2 genes.

- NAD + D-Malate → CO2 + Pyruvate + NADH in the cytosol. (R)-Malate:NAD+ oxidoreductase (decarboxylating) (EC 1.1.1.83), encoded by NZ_CP042582_1_3213903_3212848.
- D-Malate ⇌ H2O + Maleate in the cytosol. (R)-Malate hydro-lyase (EC 4.2.1.31), encoded by NZ_CP042582_1_5258157_5257540.
- O2 + Gentisate → H+ + Maleylpyruvate in the cytosol. Gentisate:oxygen 1,2-oxidoreductase (decyclizing) (EC 1.13.11.4), no gene assigned.

Genes: NZ_CP042582_1_3213903_3212848, NZ_CP042582_1_5258157_5257540

Subsystem: gentisate degradation II